Cellulose degradation in Verticillium longisporum

Class: Glycan metabolism. Proteins placed by automatic annotation (unreviewed entries).

Member: phosphatidate cytidylyltransferase (EC 2.7.7.41). Genes: BN1708_008147 (A0A0G4N182)
  a 1,2-diacyl-sn-glycero-3-phosphate + CTP + H(+) = a CDP-1,2-diacyl-sn-glycerol + diphosphate [RHEA:16229]
Other members. Genes: BN1708_017030 (A0A0G4KHC1), BN1708_012266 (A0A0G4L061), BN1708_002799 (A0A0G4L0P5), BN1708_011610 (A0A0G4L1U5), BN1708_012219 (A0A0G4L7Q4), BN1708_014465 (A0A0G4LFR0), BN1708_013055 (A0A0G4LGX2), BN1708_003487 (A0A0G4LJQ4), BN1708_014018 (A0A0G4LRI6), BN1708_015267 (A0A0G4M3X9), BN1708_004708 (A0A0G4M4A4), BN1708_005434 (A0A0G4MAW8), BN1708_003951 (A0A0G4MCL2), BN1708_005852 (A0A0G4MEI7), BN1708_005889 (A0A0G4MFJ6), BN1708_006026 (A0A0G4MFU7), BN1708_007152 (A0A0G4MRB2), BN1708_008500 (A0A0G4N4M4)
